Organism: Flavobacterium album. Proteins placed by automatic annotation (unreviewed entries).

Member: enoyl-[acyl-carrier-protein] reductase (NADH) (EC 1.3.1.9); trans-2-enoyl-CoA reductase (NAD(+)) (EC 1.3.1.44). Genes: fabV (HYN59_11170, A0A2S1QZ29)
  a 2,3-saturated acyl-[ACP] + NAD(+) = a (2E)-enoyl-[ACP] + NADH + H(+) [RHEA:10240]
  a 2,3-saturated acyl-CoA + NAD(+) = a (2E)-enoyl-CoA + NADH + H(+) [RHEA:18177]
Member: beta-ketoacyl-[acyl-carrier-protein] synthase III (EC 2.3.1.180). Genes: fabH (HYN59_00685, A0A2S1QTS0), fabH (HYN59_03395, A0A2S1QV00)
  malonyl-[ACP] + acetyl-CoA + H(+) = 3-oxobutanoyl-[ACP] + CO2 + CoA [RHEA:12080]
Member: 3-oxoacyl-[acyl-carrier-protein] reductase (EC 1.1.1.100). Genes: fabG (HYN59_11590, A0A2S1QZ84)
  a (3R)-hydroxyacyl-[ACP] + NADP(+) = a 3-oxoacyl-[ACP] + NADPH + H(+) [RHEA:17397]
Member: beta-ketoacyl-[acyl-carrier-protein] synthase I (EC 2.3.1.41); beta-ketoacyl-[acyl-carrier-protein] synthase II (EC 2.3.1.179). Genes: fabF (HYN59_02725, A0A2S1QUT3), fabF (HYN59_03725, A0A2S1QV31)
  a fatty acyl-[ACP] + malonyl-[ACP] + H(+) = a 3-oxoacyl-[ACP] + holo-[ACP] + CO2 [RHEA:22836]
  (9Z)-hexadecenoyl-[ACP] + malonyl-[ACP] + H(+) = 3-oxo-(11Z)-octadecenoyl-[ACP] + holo-[ACP] + CO2 [RHEA:55040]
Other members. Genes: accB (HYN59_03390, A0A2S1QV13), acpP (HYN59_03720, A0A2S1QV77)

Pathway: fatty acid biosynthesis (lipid metabolism) in Flavobacterium album.
